EMBL GEMs Lysinibacillus macroides DSM 54: Pyrimidine catabolism
Organism: Lysinibacillus macroides DSM 54
3 reactions and 3 genes.
The model file names no subsystems; reactions are grouped by the subsystem or pathway that their identifiers have in BiGG, VMH, KEGG or MetaCyc, so a group may be only a fragment of its pathway.

1. Dihydropyrimidinase (5,6-dihydrouracil), EC 3.5.2.2
   5,6-dihydrouracil + H2O → H+ + N-Carbamoyl-beta-alanine  (cytosol)
   Genes: WP_053995906.1

2. B-ureidopropionase, EC 3.5.1.6
   2 H+ + H2O + N-Carbamoyl-beta-alanine → Beta-Alanine + CO2 + Ammonium  (cytosol)
   Genes: WP_053994368.1

3. Dihydrouracil dehydrogenase (NADP), EC 1.3.1.2
   5,6-dihydrouracil + NADP+ ⇌ H+ + NADPH + Uracil  (cytosol)
   Genes: WP_053994370.1